Organism: Equus caballus

Receptors in cell-cell communication lists:
EGFR: listed by ConnectomeDB2025; inferred from the human pair; PMID 21897861, 8144591, 9528863
ERBB2: listed by ConnectomeDB2025; inferred from the human pair; PMID 21897861, 25086039
ERBB3: listed by ConnectomeDB2025; inferred from the human pair; PMID 9312020
ERBB4: listed by ConnectomeDB2025; inferred from the human pair; PMID 11254912

Ligand: BTC